# Methane metabolism - Rathayibacter tritici
KEGG pathway rtn00680
Organism: Rathayibacter tritici (Prokaryotes > Bacteria > Actinomycetota > Rathayibacter)
The steps and any description are KEGG's general ones. This genome's genes are matched to them by orthology.
Class: Metabolism > Energy metabolism

Methane is metabolized principally by methanotrophs and methanogens in the global carbon cycle. Methanotrophs consume methane as the only source of carbon, while methanogens produce methane as a metabolic byproduct. Methylotrophs, which are microorganisms that can obtain energy for growth by oxidizing one-carbon compounds, such as methanol and methane, are situated between methanotrophs and methanogens. Methanogens can obtain energy for growth by converting a limited number of substrates to methane under anaerobic conditions. Three types of methanogenic pathways are known: CO2 to methane, methanol to methane, and acetate to methane. Methanogens use 2-mercaptoethanesulfonate (CoM; coenzyme M) as the terminal methyl carrier in methanogenesis and have four enzymes for CoM biosynthesis. Coenzyme B-Coenzyme M heterodisulfide reductase (Hdr), requiring for the final reaction steps of methanogenic pathway, is divided into two types: cytoplasmic HdrABC in most methanogens and membrane-bound HdrED in Methanosarcina species. In methanotrophs and methyltrophs methane is oxidized to form formaldehyde, which is at the diverging point for further oxidation to CO2 for energy source and assimilation for biosynthesis. There are three pathways that convert formaldehyde to C2 or C3 compounds: serine pathway, ribulose monophosphate pathway, and xylulose monophosphate pathway. The first two pathways are found in prokaryotes and the third is found in yeast. As a special case of methylotrophs, various amines can be used as carbon sources in trimethylamine metabolism.

## Serine biosynthesis, glycerate-3P => serine (module M00020, complete in this genome)
1. 3-Phospho-D-glycerate => 3-Phosphonooxypyruvate. 3-Phospho-D-glycerate + NAD+ <=> 3-Phosphonooxypyruvate + NADH + H+ (R01513, EC 1.1.1.95). Catalysed by D-3-phosphoglycerate dehydrogenase / 2-oxoglutarate reductase: A6122_0916.
2. 3-Phosphonooxypyruvate => O-Phospho-L-serine. O-Phospho-L-serine + 2-Oxoglutarate <=> 3-Phosphonooxypyruvate + L-Glutamate (R04173, EC 2.6.1.52). Catalysed by phosphoserine aminotransferase: A6122_0754.
3. O-Phospho-L-serine => L-Serine. O-Phospho-L-serine + H2O <=> L-Serine + Orthophosphate (R00582, EC 3.1.3.3). Catalysed by phosphoserine phosphatase: A6122_1266.

## F420 biosynthesis, archaea (module M00378, partly present)
1. 5-Amino-6-(1-D-ribitylamino)uracil => 5-Amino-5-(4-hydroxybenzyl)-6-(D-ribitylimino)-5,6-dihydrouracil. 5-Amino-6-(1-D-ribitylamino)uracil + L-Tyrosine + S-Adenosyl-L-methionine <=> 5-Amino-5-(4-hydroxybenzyl)-6-(D-ribitylimino)-5,6-dihydrouracil + Iminoglycine + L-Methionine + 5'-Deoxyadenosine (R12161, EC 2.5.1.147). Catalysed by FO synthase: A6122_2036.
2. 5-Amino-5-(4-hydroxybenzyl)-6-(D-ribitylimino)-5,6-dihydrouracil => 7,8-Didemethyl-8-hydroxy-5-deazariboflavin. 5-Amino-5-(4-hydroxybenzyl)-6-(D-ribitylimino)-5,6-dihydrouracil + S-Adenosyl-L-methionine <=> 7,8-Didemethyl-8-hydroxy-5-deazariboflavin + Ammonia + L-Methionine + 5'-Deoxyadenosine (R12162, EC 4.3.1.32). Catalysed by FO synthase: A6122_2036.
3. New starting compound: (2S)-2-Phospholactate => (2S)-Lactyl-2-diphospho-5'-guanosine. (2S)-2-Phospholactate + GTP <=> (2S)-Lactyl-2-diphospho-5'-guanosine + Diphosphate (R09397, EC 2.7.7.68). Catalysed by 2-phospho-L-lactate/phosphoenolpyruvate guanylyltransferase: A6122_1638.
4. (2S)-Lactyl-2-diphospho-5'-guanosine + 7,8-Didemethyl-8-hydroxy-5-deazariboflavin => Coenzyme F420-0. 7,8-Didemethyl-8-hydroxy-5-deazariboflavin + (2S)-Lactyl-2-diphospho-5'-guanosine <=> Coenzyme F420-0 + GMP (R09398, EC 2.7.8.28). Catalysed by LPPG:FO 2-phospho-L-lactate transferase: A6122_1538.
5. Coenzyme F420-0 => Coenzyme F420-1. Coenzyme F420-0 + GTP + L-Glutamate <=> Coenzyme F420-1 + GDP + Orthophosphate (R09399, EC 6.3.2.31). Catalysed by coenzyme F420-0:L-glutamate ligase / coenzyme F420-1:gamma-L-glutamate ligase: A6122_1639.
6. Coenzyme F420-1 => Coenzyme F420. Coenzyme F420-1 + GTP + L-Glutamate <=> Coenzyme F420 + GDP + Orthophosphate (R09400, EC 6.3.2.34). Catalysed by coenzyme F420-0:L-glutamate ligase / coenzyme F420-1:gamma-L-glutamate ligase: A6122_1639.

## Formaldehyde assimilation, ribulose monophosphate pathway (module M00345, partly present)
1. D-Ribulose 5-phosphate + Formaldehyde => D-arabino-Hex-3-ulose 6-phosphate. Reaction R05338. No gene is listed for this step.
2. D-arabino-Hex-3-ulose 6-phosphate => D-Fructose 6-phosphate. Reaction R05339. No gene is listed for this step.
3. D-Fructose 6-phosphate => D-Fructose 1,6-bisphosphate. ATP + D-Fructose 6-phosphate <=> ADP + D-Fructose 1,6-bisphosphate (R00756, EC 2.7.1.11). Catalysed by ATP-dependent phosphofructokinase / diphosphate-dependent phosphofructokinase: A6122_0417.
4. D-Fructose 1,6-bisphosphate <=> D-Glyceraldehyde 3-phosphate. D-Fructose 1,6-bisphosphate <=> Glycerone phosphate + D-Glyceraldehyde 3-phosphate (R01068, EC 4.1.2.13). Catalysed by fructose-bisphosphate aldolase, class II: A6122_1818.

## Further reactions
- Glycine => L-Serine. 5,10-Methylenetetrahydrofolate + Glycine + H2O <=> Tetrahydrofolate + L-Serine (R00945, EC 2.1.2.1). Catalysed by glycine hydroxymethyltransferase: A6122_0699.
- 2-Phospho-D-glycerate <=> Phosphoenolpyruvate. 2-Phospho-D-glycerate <=> Phosphoenolpyruvate + H2O (R00658, EC 4.2.1.11). Catalysed by enolase 1/2/3: A6122_0822.
- Phosphoenolpyruvate => Oxaloacetate. Orthophosphate + Oxaloacetate <=> H2O + Phosphoenolpyruvate + CO2 (R00345, EC 4.1.1.31). Catalysed by phosphoenolpyruvate carboxylase: A6122_1093.
- Oxaloacetate => (S)-Malate. (S)-Malate + NAD+ <=> Oxaloacetate + NADH + H+ (R00342, EC 1.1.1.37). Catalysed by malate dehydrogenase: A6122_2499.
- 5,10-Methylenetetrahydromethanopterin => 5-Methyl-5,6,7,8-tetrahydromethanopterin. 5,10-Methylenetetrahydromethanopterin + Reduced coenzyme F420 <=> 5-Methyl-5,6,7,8-tetrahydromethanopterin + Coenzyme F420 (R04464, EC 1.5.98.2). Catalysed by 5,10-methylenetetrahydromethanopterin reductase: A6122_0692.
- Acetate <=> Acetyl phosphate. ATP + Acetate <=> ADP + Acetyl phosphate (R00315, EC 2.7.2.1). Catalysed by acetate kinase: A6122_2172.
- Acetyl phosphate <=> Acetyl-CoA. Acetyl-CoA + Orthophosphate <=> CoA + Acetyl phosphate (R00230, EC 2.3.1.8). Catalysed by phosphate acetyltransferase: A6122_2173.
- Acetate <=> Acetyl-CoA. ATP + Acetate + CoA <=> AMP + Diphosphate + Acetyl-CoA (R00235, EC 6.2.1.1). Catalysed by acetyl-CoA synthetase: A6122_0158, A6122_2147, A6122_2850.
- (2R)-O-Phospho-3-sulfolactate => (2R)-3-Sulfolactate. (2R)-O-Phospho-3-sulfolactate + H2O <=> (2R)-3-Sulfolactate + Orthophosphate (R05789, EC 3.1.3.71). Catalysed by 2-phosphosulfolactate phosphatase: A6122_0550.
- (2R)-3-Sulfolactate => 3-Sulfopyruvate. (2R)-3-Sulfolactate + NAD+ <=> 3-Sulfopyruvate + NADH + H+ (R07136, EC 1.1.1.37). Catalysed by malate dehydrogenase: A6122_2499.
- D-Fructose 1,6-bisphosphate => D-Fructose 6-phosphate. D-Fructose 1,6-bisphosphate + H2O <=> D-Fructose 6-phosphate + Orthophosphate (R00762, EC 3.1.3.11). Catalysed by fructose-1,6-bisphosphatase II: A6122_2323, A6122_1817.
- L-Serine => 5,10-Methylenetetrahydromethanopterin. L-Serine + 5,6,7,8-Tetrahydromethanopterin <=> 5,10-Methylenetetrahydromethanopterin + Glycine + H2O (R09099, EC 2.1.2.1). Catalysed by glycine hydroxymethyltransferase: A6122_0699.
- 2-Phospho-D-glycerate <=> 3-Phospho-D-glycerate (R01518, EC 5.4.2.11). Catalysed by 2,3-bisphosphoglycerate-dependent phosphoglycerate mutase: A6122_0730.
- Phosphoenolpyruvate => Enolpyruvoyl-2-diphospho-5'-guanosine. Phosphoenolpyruvate + GTP <=> Enolpyruvoyl-2-diphospho-5'-guanosine + Diphosphate (R12646, EC 2.7.7.105). Catalysed by 2-phospho-L-lactate/phosphoenolpyruvate guanylyltransferase: A6122_1638.
- Enolpyruvoyl-2-diphospho-5'-guanosine + 7,8-Didemethyl-8-hydroxy-5-deazariboflavin => Dehydro coenzyme F420-0. Enolpyruvoyl-2-diphospho-5'-guanosine + 7,8-Didemethyl-8-hydroxy-5-deazariboflavin <=> GMP + Dehydro coenzyme F420-0 (R12648, EC 2.7.8.28). Catalysed by LPPG:FO 2-phospho-L-lactate transferase: A6122_1538.
- Formaldehyde => Formate. Formaldehyde + NAD+ + H2O <=> Formate + NADH + H+ (R00604, EC 1.2.1.46). Catalysed by glutathione-independent formaldehyde dehydrogenase: A6122_2168.

## Compounds on the reference map, across all species
CO2; Pyruvate; Acetyl-CoA; Acetate; Oxaloacetate; Glycine; Glyoxylate; Formate; L-Serine; Formaldehyde; Phosphoenolpyruvate; L-Tyrosine; D-Fructose 6-phosphate; Tetrahydrofolate; Glycerone phosphate; D-Glyceraldehyde 3-phosphate; Methanol; 5,10-Methylenetetrahydrofolate; (S)-Malate; Hydroxypyruvate; Glycerone; 3-Phospho-D-glycerate; D-Ribulose 5-phosphate; Methylamine; Acetyl phosphate; D-Xylulose 5-phosphate; CO; D-Glycerate; 2-Oxoadipate; D-Fructose 1,6-bisphosphate; Tyramine; Dimethylamine; Trimethylamine; Sulfoacetaldehyde; 2-Phospho-D-glycerate; Methanofuran; Coenzyme F420; Formylmethanofuran; O-Phospho-L-serine; S-Formylglutathione; N-Methyl-L-glutamate; Reduced coenzyme F420; Trimethylamine N-oxide; 5,6,7,8-Tetrahydromethanopterin; 5-Formyl-5,6,7,8-tetrahydromethanopterin; Methane; 3-Phosphonooxypyruvate; Coenzyme M; 2-(Methylthio)ethanesulfonate; 5,10-Methenyltetrahydromethanopterin; L-Malyl-CoA; 5,10-Methylenetetrahydromethanopterin; 5-Methyl-5,6,7,8-tetrahydromethanopterin; Coenzyme B; 5-Amino-6-(1-D-ribitylamino)uracil; Coenzyme M 7-mercaptoheptanoylthreonine-phosphate heterodisulfide; 3-Sulfopyruvate; D-arabino-Hex-3-ulose 6-phosphate; (2R)-O-Phospho-3-sulfolactate; (2R)-3-Sulfolactate; S-(Hydroxymethyl)glutathione; (R)-(Homo)2-citrate; 2-Oxopimelate; 2-Oxosuberate; 7-Oxoheptanoic acid; 7-Mercaptoheptanoic acid; 7-Mercaptoheptanoylthreonine; (-)-threo-Iso(homo)2-citrate; (R)-(Homo)3-citrate; (-)-threo-Iso(homo)3-citrate; 5-Methyl-H4SPT; Tetrahydrosarcinapterin; Coenzyme F420-3; Coenzyme F420-1; Coenzyme F420-0; 7,8-Didemethyl-8-hydroxy-5-deazariboflavin; (2S)-Lactyl-2-diphospho-5'-guanosine; (2S)-2-Phospholactate; cis-(Homo)2-aconitate; cis-(Homo)3-aconitate; gamma-Glutamyltyramine; (5-Formylfuran-3-yl)methyl phosphate; [5-(Aminomethyl)furan-3-yl]methyl phosphate; [5-(Aminomethyl)furan-3-yl]methyl diphosphate; (4-{4-[2-(gamma-L-Glutamylamino)ethyl]phenoxymethyl}furan-2-yl)methanamine; 5-Amino-5-(4-hydroxybenzyl)-6-(D-ribitylimino)-5,6-dihydrouracil; Dehydro coenzyme F420-0; Enolpyruvoyl-2-diphospho-5'-guanosine

## Modules complete in this genome
- Serine biosynthesis, glycerate-3P => serine (M00020)

## Related pathways
- Glycolysis / Gluconeogenesis; Pentose phosphate pathway; Glycine, serine and threonine metabolism; Lysine biosynthesis; Glyoxylate and dicarboxylate metabolism; Other carbon fixation pathways; Riboflavin metabolism; Folate biosynthesis; Nitrogen metabolism; Sulfur metabolism
